Lipoate biosynthesis in Hydrogenobaculum sp. 3684

Genome GCF_000213785.1 (Aquificota); 1 of 3 orthologous groups present.

- LplA, Lipoate-protein ligase A (COG0095; EC 6.3.1.20): HYD3684_RS03415 (WP_015419296.1, 275 aa), HYD3684_RS04635 (WP_015419524.1, 343 aa), HYD3684_RS07750 (WP_015420104.1, 667 aa)
Not found in this genome: LipA (COG0320), LipB (COG0321)
